A KEGG organism pathway
Organism: Hymenobacter sediminicola (Prokaryotes > Bacteria > Bacteroidota > Hymenobacter)
Projected from a reference pathway through KEGG orthologs, so not all of it need apply to this organism.
Only part of this genome's gene assignments is listed here.

Reactions
Succinate semialdehyde => Succinate. Succinate semialdehyde + NAD+ + H2O <=> Succinate + NADH + H+ (R00713, EC 1.2.1.16). Catalysed by succinate-semialdehyde dehydrogenase / glutarate-semialdehyde dehydrogenase: H4317_10690.
Succinate semialdehyde => Succinate. Succinate semialdehyde + NADP+ + H2O <=> Succinate + NADPH + H+ (R00714, EC 1.2.1.16, 1.2.1.79). Catalysed by succinate-semialdehyde dehydrogenase / glutarate-semialdehyde dehydrogenase: H4317_10690.
L-Glutamate <=> Ammonia + 2-Oxoglutarate. L-Glutamate + NAD+ + H2O <=> 2-Oxoglutarate + Ammonia + NADH + H+ (R00243, EC 1.4.1.3). Catalysed by glutamate dehydrogenase (NAD(P)+): H4317_17195, H4317_18735.
L-Glutamate <=> Ammonia + 2-Oxoglutarate. L-Glutamate + NADP+ + H2O <=> 2-Oxoglutarate + Ammonia + NADPH + H+ (R00248, EC 1.4.1.3). Catalysed by glutamate dehydrogenase (NAD(P)+): H4317_17195, H4317_18735.
L-Glutamate => L-Glutamine. ATP + L-Glutamate + Ammonia <=> ADP + Orthophosphate + L-Glutamine (R00253, EC 6.3.1.2). Catalysed by glutamine synthetase: H4317_08860.
L-Glutamine => Ammonia + L-Glutamate. L-Glutamine + H2O <=> L-Glutamate + Ammonia (R00256, EC 3.5.1.2, 6.3.5.5). Catalysed by carbamoyl-phosphate synthase large subunit: carB (H4317_13985); carbamoyl-phosphate synthase small subunit: carA (H4317_14000); phosphoribosylformylglycinamidine synthase subunit PurQ / glutaminase: H4317_02195.
L-Glutamine => Carbamoyl phosphate. 2 ATP + L-Glutamine + HCO3- + H2O <=> 2 ADP + Orthophosphate + L-Glutamate + Carbamoyl phosphate (R00575, EC 6.3.5.5). Catalysed by carbamoyl-phosphate synthase large subunit: carB; carbamoyl-phosphate synthase small subunit: carA.
2-Oxoglutaramate => 2-Oxoglutarate. 2-Oxoglutaramate + H2O <=> 2-Oxoglutarate + Ammonia (R00269, EC 3.5.1.3). Catalysed by omega-amidase: H4317_02385.
L-Glutamine => D-Glucosamine 6-phosphate. L-Glutamine + D-Fructose 6-phosphate <=> L-Glutamate + D-Glucosamine 6-phosphate (R00768, EC 2.6.1.16). Catalysed by glutamine---fructose-6-phosphate transaminase (isomerizing): glmS (H4317_19285).
L-Glutamine => 5-Phosphoribosylamine. 5-Phosphoribosylamine + Diphosphate + L-Glutamate <=> L-Glutamine + 5-Phospho-alpha-D-ribose 1-diphosphate + H2O (R01072, EC 2.4.2.14). Catalysed by amidophosphoribosyltransferase: purF (H4317_02220).
(S)-1-Pyrroline-5-carboxylate <=> L-Glutamate. (S)-1-Pyrroline-5-carboxylate + NAD+ + 2 H2O <=> L-Glutamate + NADH + H+ (R00707, EC 1.2.1.88). Catalysed by 1-pyrroline-5-carboxylate dehydrogenase: pruA (H4317_16400).
(S)-1-Pyrroline-5-carboxylate <=> L-Glutamate. (S)-1-Pyrroline-5-carboxylate + NADP+ + 2 H2O <=> L-Glutamate + NADPH + H+ (R00708, EC 1.2.1.88). Catalysed by 1-pyrroline-5-carboxylate dehydrogenase: pruA.
Pyruvate => L-Alanine. L-Alanine + NAD+ + H2O <=> Pyruvate + Ammonia + NADH + H+ (R00396, EC 1.4.1.1). Catalysed by alanine dehydrogenase: H4317_10360, ald (H4317_12315).
2-Oxosuccinamate => Oxaloacetate. 2-Oxosuccinamate + H2O <=> Oxaloacetate + Ammonia (R00348, EC 3.5.1.3). Catalysed by omega-amidase: H4317_02385.
L-Aspartate <=> Oxaloacetate. L-Aspartate + 2-Oxoglutarate <=> Oxaloacetate + L-Glutamate (R00355, EC 2.6.1.1). Catalysed by aspartate aminotransferase: H4317_07210, H4317_10370, H4317_14140, H4317_16085.
L-Aspartate => L-Asparagine. ATP + L-Aspartate + Ammonia <=> AMP + Diphosphate + L-Asparagine (R00483, EC 6.3.1.1). Catalysed by aspartate--ammonia ligase: H4317_07590.
L-Asparagine => L-Aspartate. L-Asparagine + H2O <=> L-Aspartate + Ammonia (R00485, EC 3.5.1.1). Catalysed by L-asparaginase: H4317_12525; L-asparaginase / beta-aspartyl-peptidase: H4317_08545.
L-Aspartate => Fumarate. L-Aspartate <=> Fumarate + Ammonia (R00490, EC 4.3.1.1). Catalysed by aspartate ammonia-lyase: aspA (H4317_13790).
L-Aspartate <=> L-Asparagine. ATP + L-Aspartate + L-Glutamine + H2O <=> AMP + Diphosphate + L-Asparagine + L-Glutamate (R00578, EC 6.3.5.4). Catalysed by asparagine synthase (glutamine-hydrolysing): asnB (H4317_15175).
L-Aspartate => N6-(1,2-Dicarboxyethyl)-AMP. GTP + IMP + L-Aspartate <=> GDP + Orthophosphate + N6-(1,2-Dicarboxyethyl)-AMP (R01135, EC 6.3.4.4). Catalysed by adenylosuccinate synthase: H4317_06295.
N6-(1,2-Dicarboxyethyl)-AMP => Fumarate. N6-(1,2-Dicarboxyethyl)-AMP <=> Fumarate + AMP (R01083, EC 4.3.2.2). Catalysed by adenylosuccinate lyase: purB (H4317_06355).
L-Aspartate => N-(L-Arginino)succinate. ATP + L-Citrulline + L-Aspartate <=> AMP + Diphosphate + N-(L-Arginino)succinate (R01954, EC 6.3.4.5). Catalysed by argininosuccinate synthase: argG (H4317_14015).
N-(L-Arginino)succinate => Fumarate. N-(L-Arginino)succinate <=> Fumarate + L-Arginine (R01086, EC 4.3.2.1). Catalysed by argininosuccinate lyase: argH (H4317_14035).

This pathway is Alanine, aspartate and glutamate metabolism - Hymenobacter sediminicola.
KEGG pathway hsk00250
Class: Metabolism > Amino acid metabolism
